# Slurp1
Organism: Mus musculus (translated from human by orthology)
Identifier: Q9Z0K7
Protein name: Secreted Ly-6/uPAR-related protein 1

Regulation collected from pathway and interaction resources:
- Signalling regulators without a cited paper, each inhibits Slurp1: Phgdh [Wang]